Organism: Ogataea arabinofermentans. Proteins placed by automatic annotation (unreviewed entries).

Member: succinate-semialdehyde dehydrogenase (NAD(+)) (EC 1.2.1.24); succinate-semialdehyde dehydrogenase [NAD(P)(+)] (EC 1.2.1.16); succinate-semialdehyde dehydrogenase (NADP(+)) (EC 1.2.1.79). Genes: CANARDRAFT_7368 (A0A1E4T2U2)
  succinate semialdehyde + NAD(+) + H2O = succinate + NADH + 2 H(+) [RHEA:13217]
  succinate semialdehyde + NADP(+) + H2O = succinate + NADPH + 2 H(+) [RHEA:13213]

Pathway: 4-aminobutanoate degradation (amino-acid degradation) in Ogataea arabinofermentans.
